A KEGG organism pathway
Organism: Deinococcus radiophilus (Prokaryotes > Bacteria > Deinococcota > Deinococcus)
The steps and any description are KEGG's general ones. This genome's genes are matched to them by orthology.

Reaction sequence 1
Step 1: Acetyl-CoA + Oxaloacetate <=> Citrate. Citrate + CoA <=> Acetyl-CoA + H2O + Oxaloacetate (R00351, EC 2.3.3.1, 2.3.3.5). Catalysed by citrate synthase: LMT64_00580.
Step 2: Citrate <=> Isocitrate. Citrate <=> cis-Aconitate + H2O (R01325, EC 4.2.1.3). Catalysed by aconitate hydratase: acnA (LMT64_05310). Then: Isocitrate <=> cis-Aconitate + H2O (R01900, EC 4.2.1.3). Catalysed by aconitate hydratase: acnA. Alternatively: Citrate <=> Isocitrate (R01324, EC 4.2.1.3). Catalysed by aconitate hydratase: acnA.
Step 3: Isocitrate => 2-Oxoglutarate. Isocitrate + NADP+ <=> Oxalosuccinate + NADPH + H+ (R01899, EC 1.1.1.42). Catalysed by isocitrate dehydrogenase: icd (LMT64_00830). Then: Oxalosuccinate <=> 2-Oxoglutarate + CO2 (R00268, EC 1.1.1.42). Catalysed by isocitrate dehydrogenase: icd. Alternatively: Isocitrate + NADP+ <=> 2-Oxoglutarate + CO2 + NADPH + H+ (R00267, EC 1.1.1.42). Catalysed by isocitrate dehydrogenase: icd.
Step 4: 2-Oxoglutarate + Enzyme N6-(lipoyl)lysine => [Dihydrolipoyllysine-residue succinyltransferase] S-succinyldihydrolipoyllysine. 2-Oxoglutarate + Thiamin diphosphate <=> 3-Carboxy-1-hydroxypropyl-ThPP + CO2 (R00621, EC 1.2.4.2). Catalysed by 2-oxoglutarate dehydrogenase E1 component: LMT64_08140. Then: 3-Carboxy-1-hydroxypropyl-ThPP + Enzyme N6-(lipoyl)lysine <=> [Dihydrolipoyllysine-residue succinyltransferase] S-succinyldihydrolipoyllysine + Thiamin diphosphate (R03316, EC 1.2.4.2). Catalysed by 2-oxoglutarate dehydrogenase E1 component: LMT64_08140. Alternatively: 2-Oxoglutarate + Enzyme N6-(lipoyl)lysine <=> [Dihydrolipoyllysine-residue succinyltransferase] S-succinyldihydrolipoyllysine + CO2 (R01700, EC 1.2.4.2). Catalysed by 2-oxoglutarate dehydrogenase E1 component: LMT64_08140.
Step 5: [Dihydrolipoyllysine-residue succinyltransferase] S-succinyldihydrolipoyllysine <=> Succinyl-CoA + Enzyme N6-(dihydrolipoyl)lysine. Succinyl-CoA + Enzyme N6-(dihydrolipoyl)lysine <=> CoA + [Dihydrolipoyllysine-residue succinyltransferase] S-succinyldihydrolipoyllysine (R02570, EC 2.3.1.61). Catalysed by 2-oxoglutarate dehydrogenase E2 component (dihydrolipoamide succinyltransferase): odhB (LMT64_08135).
Step 6: Enzyme N6-(dihydrolipoyl)lysine <=> Enzyme N6-(lipoyl)lysine. Enzyme N6-(dihydrolipoyl)lysine + NAD+ <=> Enzyme N6-(lipoyl)lysine + NADH + H+ (R07618, EC 1.8.1.4). Catalysed by dihydrolipoyl dehydrogenase: lpdA (LMT64_09580), lpdA (LMT64_12000).
Step 7: Succinyl-CoA <=> Succinate. ATP + Succinate + CoA <=> ADP + Orthophosphate + Succinyl-CoA (R00405, EC 6.2.1.5). Catalysed by succinyl-CoA synthetase alpha subunit: sucD (LMT64_04415); succinyl-CoA synthetase beta subunit: sucC (LMT64_04420).
Step 8: Succinate <=> Fumarate. Quinone + Succinate <=> Hydroquinone + Fumarate (R02164, EC 1.3.5.1). Catalysed by succinate dehydrogenase flavoprotein subunit: sdhA (LMT64_04550); succinate dehydrogenase iron-sulfur subunit: LMT64_04545; succinate dehydrogenase cytochrome b subunit: sdhC (LMT64_04560); succinate dehydrogenase membrane anchor subunit: sdhD (LMT64_04555).
Step 9: Fumarate <=> (S)-Malate. (S)-Malate <=> Fumarate + H2O (R01082, EC 4.2.1.2). Catalysed by fumarate hydratase, class II: fumC (LMT64_08095).
Step 10: (S)-Malate <=> Oxaloacetate. (S)-Malate + NAD+ <=> Oxaloacetate + NADH + H+ (R00342, EC 1.1.1.37). Catalysed by malate dehydrogenase: LMT64_09090.

Reaction sequence 2
Step 1: Pyruvate + Thiamin diphosphate => 2-(alpha-Hydroxyethyl)thiamine diphosphate. Pyruvate + Thiamin diphosphate <=> 2-(alpha-Hydroxyethyl)thiamine diphosphate + CO2 (R00014, EC 1.2.4.1). Catalysed by pyruvate dehydrogenase E1 component subunit alpha: pdhA (LMT64_10410); pyruvate dehydrogenase E1 component subunit beta: LMT64_10415; pyruvate dehydrogenase E1 component: aceE (LMT64_05835).
Step 2: 2-(alpha-Hydroxyethyl)thiamine diphosphate + Enzyme N6-(lipoyl)lysine <=> [Dihydrolipoyllysine-residue acetyltransferase] S-acetyldihydrolipoyllysine + Thiamin diphosphate (R03270, EC 1.2.4.1). Catalysed by pyruvate dehydrogenase E1 component subunit alpha: pdhA; pyruvate dehydrogenase E1 component subunit beta: LMT64_10415; pyruvate dehydrogenase E1 component: aceE.
Step 3: [Dihydrolipoyllysine-residue acetyltransferase] S-acetyldihydrolipoyllysine <=> Acetyl-CoA + Enzyme N6-(dihydrolipoyl)lysine. Acetyl-CoA + Enzyme N6-(dihydrolipoyl)lysine <=> CoA + [Dihydrolipoyllysine-residue acetyltransferase] S-acetyldihydrolipoyllysine (R02569, EC 2.3.1.12). Catalysed by pyruvate dehydrogenase E2 component (dihydrolipoyllysine-residue acetyltransferase): aceF (LMT64_05830).
  Alternative to steps 1-3: Pyruvate => Acetyl-CoA. Pyruvate + CoA + NAD+ <=> Acetyl-CoA + CO2 + NADH + H+ (R00209, EC 1.2.1.104). Catalysed by pyruvate dehydrogenase E1 component subunit alpha: pdhA; pyruvate dehydrogenase E1 component subunit beta: LMT64_10415; pyruvate dehydrogenase E1 component: aceE; dihydrolipoyl dehydrogenase: lpdA; pyruvate dehydrogenase E2 component (dihydrolipoyllysine-residue acetyltransferase): aceF.
Step 4: Enzyme N6-(dihydrolipoyl)lysine <=> Enzyme N6-(lipoyl)lysine. Reaction R07618 (lpdA), as in step 6 of reaction sequence 1.

Further reactions
  Oxaloacetate => Phosphoenolpyruvate. ATP + Oxaloacetate <=> ADP + Phosphoenolpyruvate + CO2 (R00341, EC 4.1.1.49). Catalysed by phosphoenolpyruvate carboxykinase (ATP): pckA (LMT64_04220).

Compounds on the reference map, across all species
Pyruvate; Acetyl-CoA; 2-Oxoglutarate; Oxaloacetate; Succinate; Thiamin diphosphate; Phosphoenolpyruvate; Succinyl-CoA; Fumarate; (S)-Malate; Citrate; Isocitrate; cis-Aconitate; 2-(alpha-Hydroxyethyl)thiamine diphosphate; Oxalosuccinate; 3-Carboxy-1-hydroxypropyl-ThPP; Enzyme N6-(lipoyl)lysine; Enzyme N6-(dihydrolipoyl)lysine; [Dihydrolipoyllysine-residue succinyltransferase] S-succinyldihydrolipoyllysine; [Dihydrolipoyllysine-residue acetyltransferase] S-acetyldihydrolipoyllysine

Name of this pathway: Citrate cycle (TCA cycle) - Deinococcus radiophilus
KEGG pathway drd00020
Class: Metabolism > Carbohydrate metabolism

The citrate cycle (TCA cycle, Krebs cycle) is an important aerobic pathway for the final steps of the oxidation of carbohydrates and fatty acids. The cycle starts with acetyl-CoA, the activated form of acetate, derived from glycolysis and pyruvate oxidation for carbohydrates and from beta oxidation of fatty acids. The two-carbon acetyl group in acetyl-CoA is transferred to the four-carbon compound of oxaloacetate to form the six-carbon compound of citrate. In a series of reactions two carbons in citrate are oxidized to CO2 and the reaction pathway supplies NADH for use in the oxidative phosphorylation and other metabolic processes. The pathway also supplies important precursor metabolites including 2-oxoglutarate. At the end of the cycle the remaining four-carbon part is transformed back to oxaloacetate. According to the genome sequence data, many organisms seem to lack genes for the full cycle, but contain genes for specific segments.

Modules complete in this genome
  Citrate cycle, first carbon oxidation, oxaloacetate => 2-oxoglutarate (M00010)
  Citrate cycle, second carbon oxidation, 2-oxoglutarate => oxaloacetate (M00011)
  Gluconeogenesis, oxaloacetate => fructose-6P (M00003)
  Citrate cycle (TCA cycle, Krebs cycle) (M00009)
  Pyruvate oxidation, pyruvate => acetyl-CoA (M00307)

Related pathways
  Glycolysis / Gluconeogenesis; Ascorbate and aldarate metabolism; Fatty acid biosynthesis; Fatty acid degradation; Oxidative phosphorylation; Arginine biosynthesis; Alanine, aspartate and glutamate metabolism; Valine, leucine and isoleucine degradation; Tyrosine metabolism; D-Amino acid metabolism; Glyoxylate and dicarboxylate metabolism
